Organism: Zostera marina
Source: MapMan bin assignment (PLAZA 5.0)

Genes assigned to this bin (1):
- Zosma05g26610

MapMan bin: RNA biosynthesis > RNA polymerase II-dependent transcription > transcription initiation > TFIIh basal transcription factor complex > core module > component TFB1
Identifier: 15.3.3.5.1.4
Parent bin: RNA biosynthesis > RNA polymerase II-dependent transcription > transcription initiation > TFIIh basal transcription factor complex > core module
